One subsystem of AGORA2 Achromobacter xylosoxidans NCTC10807, a genome-scale metabolic model of Achromobacter xylosoxidans NCTC10807, version 2.01: 9 reactions and 31 genes.

- Acetoacetate + ATP + Coenzyme A => Acetoacetyl-CoA + AMP + Diphosphate in the cytosol. Acetoacetyl Coenzyme A:Acetate Coa-Transferase (EC 6.2.1.16), encoded by unknown gene and (Achromobacter_xylosoxidans_NCTC10807__.RAST.CDS.900 or Achromobacter_xylosoxidans_NCTC10807__.RAST.CDS.4941 or Achromobacter_xylosoxidans_NCTC10807__.RAST.CDS.2317 or Achromobacter_xylosoxidans_NCTC10807__.RAST.CDS.3023 or Achromobacter_xylosoxidans_NCTC10807__.RAST.CDS.5366 or Achromobacter_xylosoxidans_NCTC10807__.RAST.CDS.4368 or Achromobacter_xylosoxidans_NCTC10807__.RAST.CDS.4834 or Achromobacter_xylosoxidans_NCTC10807__.RAST.CDS.4729 or Achromobacter_xylosoxidans_NCTC10807__.RAST.CDS.1757 or Achromobacter_xylosoxidans_NCTC10807__.RAST.CDS.2301 or Achromobacter_xylosoxidans_NCTC10807__.RAST.CDS.5760 or Achromobacter_xylosoxidans_NCTC10807__.RAST.CDS.4449 or Achromobacter_xylosoxidans_NCTC10807__.RAST.CDS.984 or Achromobacter_xylosoxidans_NCTC10807__.RAST.CDS.6034 or Achromobacter_xylosoxidans_NCTC10807__.RAST.CDS.4872 or Achromobacter_xylosoxidans_NCTC10807__.RAST.CDS.104 or Achromobacter_xylosoxidans_NCTC10807__.RAST.CDS.4171 or Achromobacter_xylosoxidans_NCTC10807__.RAST.CDS.3337 or Achromobacter_xylosoxidans_NCTC10807__.RAST.CDS.3776 or Achromobacter_xylosoxidans_NCTC10807__.RAST.CDS.835).
- ATP + Coenzyme A + Propionate => ADP + hydrogenphosphate + Propanoyl-CoA in the cytosol. Acetate Coenzyme A Ligase (ADP-Forming) (EC 6.2.1.13), encoded by Achromobacter_xylosoxidans_NCTC10807__.RAST.CDS.1490 and (Achromobacter_xylosoxidans_NCTC10807__.RAST.CDS.1494 or Achromobacter_xylosoxidans_NCTC10807__.RAST.CDS.1524 or Achromobacter_xylosoxidans_NCTC10807__.RAST.CDS.2202).
- Water + Oxaloacetate + Propanoyl-CoA => 2-methylcitrate(3-) + Coenzyme A + proton in the cytosol. 2-Methylcitrate Synthase (EC 2.3.3.5), encoded by Achromobacter_xylosoxidans_NCTC10807__.RAST.CDS.1533.
- 2-methylcitrate(3-) => (Z)-but-2-ene-1,2,3-tricarboxylate + Water in the cytosol. 2-methylcitrate dehydratase (EC 4.2.1.79), encoded by Achromobacter_xylosoxidans_NCTC10807__.RAST.CDS.1532 or Achromobacter_xylosoxidans_NCTC10807__.RAST.CDS.5571.
- (Z)-but-2-ene-1,2,3-tricarboxylate + Water => (2S,3R)-3-hydroxybutane-1,2,3-tricarboxylate in the cytosol. 2-methylisocitrate dehydratase (EC 4.2.1.99), no gene assigned.
- (2S,3R)-3-hydroxybutane-1,2,3-tricarboxylate <=> Pyruvate + Succinate in the cytosol. methylisocitrate lyase (EC 4.1.3.30), encoded by Achromobacter_xylosoxidans_NCTC10807__.RAST.CDS.1534.
- hydrogenphosphate + Propanoyl-CoA => Coenzyme A + Propanoyl phosphate in the cytosol. Phosphate acetyltransferase (EC 2.3.1.8), encoded by Achromobacter_xylosoxidans_NCTC10807__.RAST.CDS.3169 or Achromobacter_xylosoxidans_NCTC10807__.RAST.CDS.5025.
- ADP + Propanoyl phosphate <=> ATP + Propionate in the cytosol. Propionate kinase (EC 2.7.2.1), encoded by Achromobacter_xylosoxidans_NCTC10807__.RAST.CDS.5026.
- ATP + Coenzyme A + Propionate => AMP + Propanoyl-CoA + Diphosphate in the cytosol. Acetyl Coenzyme A Synthase (Propionate) (EC 6.2.1.17), encoded by Achromobacter_xylosoxidans_NCTC10807__.RAST.CDS.1490.

Subsystem: Propanoate metabolism